Biotin biosynthesis in Iodidimonas nitroreducens

Class: Cofactor biosynthesis. Proteins placed by automatic annotation (unreviewed entries).

Sub-pathway: biotin from 7,8-diaminononanoate
Step 1 of 2: dethiobiotin synthase (EC 6.3.3.3). Genes: bioD (JCM17846_00200, A0A5A7N2I9)
  (7R,8S)-7,8-diammoniononanoate + CO2 + ATP = (4R,5S)-dethiobiotin + ADP + phosphate + 3 H(+) [RHEA:15805]
